Pathway: Nitrogen metabolism - Halosimplex pelagicum
KEGG pathway hpel00910
Organism: Halosimplex pelagicum (Prokaryotes > Archaea > Methanobacteriota > Halosimplex)
The steps and any description are KEGG's general ones. This genome's genes are matched to them by orthology.
Class: Metabolism > Energy metabolism

The biological process of the nitrogen cycle is a complex interplay among different microorganisms catalyzing different reactions, where nitrogen is found in various oxidation states ranging from +5 in nitrate to -3 in ammonia. The core nitrogen cycle involves four reduction pathways and two oxidation pathways. Nitrogen fixation is the process of reducing atmospheric molecular nitrogen to ammonia, a biologically useful reduced form incorporated into amino acids and other vital compounds. The ability of fixing atmospheric nitrogen by the nitrogenase enzyme complex is present in restricted prokaryotes (diazotrophs). The other reduction pathways are assimilatory nitrate reduction and dissimilatory nitrate reduction both for conversion to ammonia, and denitrification. Denitrification is a respiration in which nitrate or nitrite is reduced as a terminal electron acceptor under low oxygen or anoxic conditions, producing gaseous nitrogen compounds (N2, NO and N2O) to the atmosphere. The two oxidation pathways are nitrification and anaerobic ammonium oxidation (anammox). Nitrification is the oxidation of ammonia (NH3) with oxygen into nitrite followed by the oxidation of nitrite into nitrate. The first step is performed by ammonia-oxidizing microorganisms (e.g., Nitrosomonas and Nitrosococcus) and the second step by nitrite-oxidizing microorganisms (e.g., Nitrobacter). Anammox is a biochemical process of oxidizing ammonium (NH4+) into dinitrogen gas (N2) using nitrite as an electron acceptor. It occurs in the anammoxosome, a membrane bound compartment inside the cytoplasm, of anammox bacteria (e.g., Planctomycetes).

## Assimilatory nitrate reduction, nitrate => ammonia (module M00531, complete in this genome)
(1) Nitrate <=> Nitrite. Nitrite + Acceptor + H2O <=> Nitrate + Reduced acceptor (R00798, EC 1.7.99.-). Catalysed by nitrate reductase / nitrite oxidoreductase, alpha subunit: HZS54_15595, HZS54_15630; nitrate reductase / nitrite oxidoreductase, beta subunit: HZS54_15590, HZS54_15635; assimilatory nitrate reductase catalytic subunit: HZS54_01865.
(2) Nitrite => Ammonia. Ammonia + 2 H2O + 6 Oxidized ferredoxin <=> Nitrite + 6 Reduced ferredoxin + 6 H+ (R00790, EC 1.7.7.1). Catalysed by ferredoxin-nitrite reductase: HZS54_01850, HZS54_04965, HZS54_07465.

## Denitrification, nitrate => nitrogen (module M00529, partly present)
(1) Nitrate <=> Nitrite. Reaction R00798 (HZS54_15595, HZS54_15630, HZS54_15590, HZS54_15635, HZS54_01865), as in step 1 of module M00531.
(2) Nitrite => Nitric oxide. Nitric oxide + H2O + Ferricytochrome c <=> Nitrite + Ferrocytochrome c + H+ (R00783, EC 1.7.2.1). Catalysed by nitrite reductase (NO-forming): nirK (HZS54_04105). Alternatively: Nitric oxide + H2O + Oxidized azurin <=> Nitrite + Reduced azurin + H+ (R00785, EC 1.7.2.1). Catalysed by nitrite reductase (NO-forming): nirK.
(3) Nitric oxide => Nitrous oxide. 2 Nitric oxide + 2 Ferrocytochrome c + 2 H+ <=> Nitrous oxide + 2 Ferricytochrome c + H2O (R00294, EC 1.7.2.5). Catalysed by nitric oxide reductase subunit B: HZS54_24475.
(4) Nitrous oxide => Nitrogen. Nitrogen + 2 Ferricytochrome c + H2O <=> Nitrous oxide + 2 Ferrocytochrome c + 2 H+ (R02804, EC 1.7.2.4). Catalysed by nitrous-oxide reductase: HZS54_21460.

## Further reactions
  Nitrate => Nitrite. Nitrate + Hydroquinone <=> Nitrite + Quinone + H2O (R09497, EC 1.7.5.1). Catalysed by nitrate reductase / nitrite oxidoreductase, alpha subunit: HZS54_15595, HZS54_15630; nitrate reductase / nitrite oxidoreductase, beta subunit: HZS54_15590, HZS54_15635.
  Ammonia => L-Glutamine. ATP + L-Glutamate + Ammonia <=> ADP + Orthophosphate + L-Glutamine (R00253, EC 6.3.1.2). Catalysed by glutamine synthetase: glnA (HZS54_03120).
  L-Glutamine => L-Glutamate. 2 L-Glutamate + 2 Oxidized ferredoxin <=> L-Glutamine + 2-Oxoglutarate + 2 Reduced ferredoxin + 2 H+ (R00021, EC 1.4.7.1). Catalysed by glutamate synthase (ferredoxin): gltB (HZS54_09415).
  L-Glutamate <=> Ammonia. L-Glutamate + NAD+ + H2O <=> 2-Oxoglutarate + Ammonia + NADH + H+ (R00243, EC 1.4.1.3). Catalysed by glutamate dehydrogenase (NAD(P)+): HZS54_09410, HZS54_10820, HZS54_12715, HZS54_14005, HZS54_21235.
  L-Glutamate <=> Ammonia. L-Glutamate + NADP+ + H2O <=> 2-Oxoglutarate + Ammonia + NADPH + H+ (R00248, EC 1.4.1.3). Catalysed by glutamate dehydrogenase (NAD(P)+): HZS54_09410, HZS54_10820, HZS54_12715, HZS54_14005, HZS54_21235.
  CO2 => HCO3-. HCO3- + H+ <=> CO2 + H2O (R10092, EC 4.2.1.1). Catalysed by carbonic anhydrase: HZS54_18990.

## Other genes on the map
  HZS54_01860: MFS transporter [K02575]
  HZS54_08510: MFS transporter [K02575]

## Modules complete in this genome
  Assimilatory nitrate reduction, nitrate => ammonia (M00531)
